A KEGG organism pathway
Organism: Pistricoccus aurantiacus (Prokaryotes > Bacteria > other Gammaproteobacteria > Pistricoccus)
Projected from a reference pathway through KEGG orthologs, so not all of it need apply to this organism.

Interactions and regulation (reference wiring, genes placed by orthology):
- FGL86_00615 [cpxR] induces expression of FGL86_16385 [amiABC], FGL86_15215 [ldtA_B_C_E], FGL86_14255 [degP] and FGL86_05055 [dsbA].
- FGL86_06335 [acrA] group (FGL86_06335 [acrA], FGL86_10075 [acrA], FGL86_11485 [acrA], FGL86_13415 [acrA], FGL86_16920 [acrA]) binds FGL86_06340 [acrB] group (FGL86_06340 [acrB], FGL86_10080 [acrB], FGL86_10755 [acrB], FGL86_11490 [acrB], FGL86_13420 [acrB], FGL86_16925 [acrB]).
- The complex of FGL86_06335 [acrA] group + FGL86_06340 [acrB] group binds FGL86_09475 [tolC]/FGL86_09600 [tolC]/FGL86_16760 [tolC].
- lpxA activates KDO2-lipid A.

Genes:
- FGL86_00615: response regulator transcription factor [K07662]
- FGL86_16385: AMIN domain-containing protein [K01448; EC 3.5.1.28]
- FGL86_15215: L,D-transpeptidase family protein [K19236]
- FGL86_14255: DegQ family serine endoprotease [K04771; EC 3.4.21.107]
- FGL86_05055: thiol:disulfide interchange protein DsbA/DsbL [K03673; EC 1.8.4.15]
- FGL86_06335: efflux RND transporter periplasmic adaptor subunit [K03585]
- FGL86_10075: efflux RND transporter periplasmic adaptor subunit [K03585]
- FGL86_11485: efflux RND transporter periplasmic adaptor subunit [K03585]
- FGL86_13415: efflux RND transporter periplasmic adaptor subunit [K03585]
- FGL86_16920: efflux RND transporter periplasmic adaptor subunit [K03585]
- FGL86_06340: efflux RND transporter permease subunit [K18138]
- FGL86_10080: multidrug efflux RND transporter permease subunit [K18138]
- FGL86_10755: efflux RND transporter permease subunit [K18138]
- FGL86_11490: MMPL family transporter [K18138]
- FGL86_13420: MMPL family transporter [K18138]
- FGL86_16925: efflux RND transporter permease subunit [K18138]
- FGL86_09475: TolC family outer membrane protein [K12340]
- FGL86_09600: TolC family outer membrane protein [K12340]
- FGL86_16760: TolC family protein [K12340]
- lpxA (FGL86_06695): acyl-ACP--UDP-N-acetylglucosamine O-acyltransferase [K00677; EC 2.3.1.129]
- mprF (FGL86_10730): bifunctional lysylphosphatidylglycerol flippase/synthetase MprF [K14205; EC 2.3.2.3]

This pathway is Cationic antimicrobial peptide (CAMP) resistance - Pistricoccus aurantiacus.
KEGG pathway paur01503
Class: Human Diseases > Drug resistance: antimicrobial
